L-serine biosynthesis in Candidatus Planktophila limnetica

Class: Amino-acid biosynthesis. Proteins placed by automatic annotation (unreviewed entries).

Sub-pathway: L-serine from 3-phospho-D-glycerate
Step 2 of 3: phosphoserine transaminase (EC 2.6.1.52). Genes: serC (PHILAsVB114_00815, A0A249LDP2)
  O-phospho-L-serine + 2-oxoglutarate = 3-phosphooxypyruvate + L-glutamate [RHEA:14329]
  4-(phosphooxy)-L-threonine + 2-oxoglutarate = (R)-3-hydroxy-2-oxo-4-phosphooxybutanoate + L-glutamate [RHEA:16573]
Step 3 of 3: phosphoserine phosphatase (EC 3.1.3.3). Genes: PHILAsVB114_03385 (A0A249LFC0)
  O-phospho-D-serine + H2O = D-serine + phosphate [RHEA:24873]
  O-phospho-L-serine + H2O = L-serine + phosphate [RHEA:21208]
